Organism: Utricularia gibba
Source: MapMan bin assignment (PLAZA 5.0)

Genes assigned to this bin (1):
- unitig_8.g2892

MapMan bin: Photosynthesis > photophosphorylation > photosystem II > assembly > assembly factor (HCF136)
Identifier: 1.1.1.3.5
Parent bin: Photosynthesis > photophosphorylation > photosystem II > assembly
